Arrhythmogenic right ventricular cardiomyopathy - Odocoileus virginianus (white-tailed deer)
KEGG pathway ovr05412
Organism: Odocoileus virginianus (white-tailed deer) (Eukaryotes > Animals > Mammals > Artiodactyla)
Genes are placed on KEGG's reference pathway by orthology. The organism may not use every step.
Class: Human Diseases > Cardiovascular disease

Interactions and regulation (reference wiring, genes placed by orthology):
* Key: -> activation, -| inhibition, => induced expression, =| repressed expression, --- binding, -+- dissociation, ..> indirect effect, -/- lost interaction, ... state change.
* LAMA1/LAMA2 --- DAG1
* DAG1 --- DAG1
* SSPN --- the complex of SGCD + SGCG/SGCZ + SGCB + SGCA/SGCE
* the complex of SGCD + SGCG/SGCZ + SGCB + SGCA/SGCE --- DAG1
* DMD --- DAG1
* CAV3 --- NOS1
* NOS1 --- the complex of SNTA1/SNTB1/SNTB2 + DTNA + DMD
* Calcium cation -> RYR2
* CDH2 --- CDH2
* CTNNB1 -> TCF7 group (TCF7, TCF7L1, TCF7L2, LEF1)
* JUP -> TCF7 group
* 110142693 [DSC2] -/- 110142693 [DSC2]
* DSG2 -/- DSG2
* 110142693 [DSC2] -/- DSG2
* GJA1 --- GJA1
* DSG2 -/- 110142693 [DSC2]

Genes:
* CTNNB1 (110144888): catenin beta 1 [K02105]
* TCF7 (110146932): transcription factor 7 [K02620]
* TCF7L1 (110134759): transcription factor 7-like 1 [K04490]
* TCF7L2 (110128553): transcription factor 7-like 2 [K04491]
* LEF1 (110142661): lymphoid enhancer-binding factor 1 [K04492]
* CACNA1C (110142736): voltage-dependent calcium channel L type alpha-1C [K04850]
* CACNA1D (110132544): voltage-dependent calcium channel L type alpha-1D [K04851]
* CACNA1F (110126831): voltage-dependent calcium channel L type alpha-1F [K04853]
* CACNA1S (110146262): voltage-dependent calcium channel L type alpha-1S [K04857]
* CACNA2D1 (110131436): voltage-dependent calcium channel alpha-2/delta-1 [K04858]
* CACNA2D2 (110152412): voltage-dependent calcium channel alpha-2/delta-2 [K04859]
* CACNA2D3 (110140976): voltage-dependent calcium channel alpha-2/delta-3 [K04860]
* CACNA2D4 (110141992): voltage-dependent calcium channel alpha-2/delta-4 [K04861]
* CACNB1 (110142533): voltage-dependent calcium channel beta-1 [K04862]
* CACNB2 (110126582): voltage-dependent calcium channel beta-2 [K04863]
* CACNG1 (110126193): voltage-dependent calcium channel gamma-1 [K04866]
* CACNG2 (110136338): voltage-dependent calcium channel gamma-2 [K04867]
* CACNG3 (110128472): voltage-dependent calcium channel gamma-3 [K04868]
* CACNG4 (110126186): voltage-dependent calcium channel gamma-4 [K04869]
* CACNG5 (110126173): voltage-dependent calcium channel gamma-5 [K04870]
* CACNG6 (110145260): voltage-dependent calcium channel gamma-6 [K04871]
* CACNG7 (110145266): voltage-dependent calcium channel gamma-7 [K04872]
* CACNG8 (110145272): voltage-dependent calcium channel gamma-8 [K04873]
* RYR2 (110127135): ryanodine receptor 2 [K04962]
* LAMA1 (110127705): laminin, alpha 1/2 [K05637]
* LAMA2 (110134020): laminin, alpha 1/2 [K05637]
* CTNNA3 (110142405): catenin alpha [K05691]
* CTNNA2 (110146386): catenin alpha [K05691]
* CTNNA1 (110147110): catenin alpha [K05691]
* ACTB (110125611): actin beta/gamma 1 [K05692]
* ACTG1 (110145934): actin beta/gamma 1 [K05692]
* ITGB1 (110124230): (RefSeq) integrin beta-1 [K05719]
* SLC8A1 (110128979): solute carrier family 8 (sodium/calcium exchanger) [K05849]
* SLC8A2 (110139888): solute carrier family 8 (sodium/calcium exchanger) [K05849]
* SLC8A3 (110147280): solute carrier family 8 (sodium/calcium exchanger) [K05849]
* ATP2A2 (110130497): P-type Ca2+ transporter type 2A [K05853; EC 7.2.2.10]
* ATP2A3 (110143411): P-type Ca2+ transporter type 2A [K05853; EC 7.2.2.10]
* ATP2A1 (110147827): P-type Ca2+ transporter type 2A [K05853; EC 7.2.2.10]
* DAG1 (110152366): dystroglycan 1 [K06265]
* ITGA2B (110124754): (RefSeq) integrin alpha-IIb [K06476]
* ITGA1 (110129168): (RefSeq) integrin alpha-1 [K06480]
* ITGA2 (110129171): (RefSeq) integrin alpha-2 [K06481]
* ITGA3 (110150994): (RefSeq) integrin alpha-3 isoform X2 [K06482]
* ITGA4 (110134282): (RefSeq) integrin alpha-4 [K06483]
* ITGA5 (110138251): (RefSeq) integrin alpha-5 [K06484]
* ITGA6 (110138895): (RefSeq) integrin alpha-6 isoform X1 [K06485]
* ITGAV (110149467): (RefSeq) integrin alpha-V isoform X1 [K06487]
* ITGB3 (110131336): (RefSeq) integrin beta-3 isoform X1 [K06493]
* ITGB4 (110132422): (RefSeq) integrin beta-4 isoform X1 [K06525]
* ITGA7 (110147166): integrin alpha 7 [K06583]
* ITGA8 (110129771): integrin alpha 8 [K06584]
* ITGA9 (110147503): integrin alpha 9 [K06585]
* ITGA10 (110144315): integrin alpha 10 [K06586]
* ITGA11 (110129257): integrin alpha 11 [K06587]
* ITGB5 (110140864): integrin beta 5 [K06588]
* ITGB6 (110143959): integrin beta 6 [K06589]
* ITGB7 (110138222): integrin beta 7 [K06590]
* ITGB8 (110121660): integrin beta 8 [K06591]
* CDH2 (110123136): (RefSeq) cadherin-2 [K06736]
* GJA1 (110133489): gap junction alpha-1 protein [K07372]
* DSG2 (110142695): desmoglein 2 [K07597]
* 110142693: desmocollin 2 [K07601]
* DES (110144770): desmin [K07610]
* JUP (110133792): junction plakoglobin [K10056]
* DMD (110132541): dystrophin [K10366]
* DSP (110122213): desmoplakin [K10381]
* SGCD (110139930): delta-sarcoglycan [K12563]
* SGCG (110135533): gamma-sarcoglycan [K12564]
* SGCA (110151002): alpha-sarcoglycan [K12565]
* SGCB (110135208): beta-sarcoglycan [K12566]
* LMNA (110149799): lamin A/C [K12641]
* PKP2 (110146085): plakophilin 2 [K12642]
* CAV3 (110143463): caveolin 3 [K12959]
* NOS1 (110128190): nitric-oxide synthase, brain [K13240; EC 1.14.13.39]
* ACTN3 (110145976): actinin alpha 2/3 [K21073]
* ACTN2 (110149352): actinin alpha 2/3 [K21073]
* SSPN (110146472): sarcospan [K22194]
* SNTA1 (110143023): alpha-syntrophin [K24063]
* SNTB1 (110123839): beta-syntrophin [K24064]
* SNTB2 (110129651): beta-syntrophin [K24064]
* DTNA (110133236): dystrobrevin alpha [K26998]
* SGCE (110130573): epsilon-sarcoglycan [K27061]
* SGCZ (110151939): zeta-sarcoglycan [K27062]
